AGORA2 Anaerococcus vaginalis ATCC 51170: Thiamine metabolism
Organism: Anaerococcus vaginalis ATCC 51170
13 reactions and 13 genes.

1. 4-amino-5-hydroxymethyl-2-methylpyrimidine synthetase
   5-amino-1-(5-phospho-D-ribosyl)imidazole + H2O => 4-Amino-5-hydroxymethyl-2-methylpyrimidine + glycolaldehyde + 0.5 O2 + phosphate  (cytosol)
   Genes: g.2788.peg.952

2. hydroxymethylpyrimidine kinase (ATP), EC 2.7.1.49
   4-Amino-5-hydroxymethyl-2-methylpyrimidine + ATP => 4-Amino-2-methyl-5-phosphomethylpyrimidine + ADP + H+  (cytosol)
   Genes: 655811.4.peg.4

3. phosphomethylpyrimidine kinase, EC 2.7.4.7
   4-Amino-2-methyl-5-phosphomethylpyrimidine + ATP => 2-Methyl-4-amino-5-hydroxymethylpyrimidine diphosphate + ADP  (cytosol)
   Genes: 655811.4.4_18.peg

4. thiamine-phosphate diphosphorylase, EC 2.5.1.3
   2-Methyl-4-amino-5-hydroxymethylpyrimidine diphosphate + 4-Methyl-5-(2-phosphoethyl)-thiazole + H+ => Diphosphate + Thiamin monophosphate  (cytosol)
   Genes: 655811.4.peg.612

5. Thiamine-phosphate diphosphorylase
   2-Methyl-4-amino-5-hydroxymethylpyrimidine diphosphate + 4-Methyl-5-[2-(phosphonooxy)ethyl]-1,3-thiazole-2-carboxylate + 2 H+ <=> CO2 + Diphosphate + Thiamin monophosphate  (cytosol)
   Genes: 655811.4.612_5.peg

6. 4-amino-2-methyl-5-phosphomethylpyrimidine synthetase
   5-amino-1-(5-phospho-D-ribosyl)imidazole + H2O + NAD+ => 4-Amino-2-methyl-5-phosphomethylpyrimidine + 2 Formate + 3 H+ + NADH  (cytosol)
   Genes: 655811.4.peg.301

7. 4-amino-2-methyl-5-phosphomethylpyrimidine synthetase
   5-amino-1-(5-phospho-D-ribosyl)imidazole + S-Adenosyl-L-methionine => 4-Amino-2-methyl-5-phosphomethylpyrimidine + carbon monoxide + 5-Deoxyadenosine + Formate + 2 H+ + L-methionine  (cytosol)
   Genes: 655811.4.301_16.peg

8. tRNA uracil 4-sulfurtransferase
   Adenylyl-[ThiS protein] + S-sulfanylcysteine-[IscS protein] + NADPH <=> AMP + HS-[IscS protein] + NADP+ + Thiocarboxy-[ThiS protein]  (cytosol)
   Genes: 655811.4.102_15.peg

9. Thiazole synthase
   1-deoxy-D-xylulose 5-phosphate + Iminoglycine + Thiocarboxy-[ThiS protein] <=> 2-[(2R,5Z)-2-Carboxy-4-methylthiazol-5(2H)-ylidene]ethyl phosphate + 2 H2O + H+ + [ThiS protein]  (cytosol)
   Genes: 655811.4.616.peg

10. thiazole phosphate synthesis
   ATP + L-cysteine + 1-deoxy-D-xylulose 5-phosphate + L-tyrosine => 4-Hydroxy-benzyl alcohol + 4-Methyl-5-(2-phosphoethyl)-thiazole + L-alanine + AMP + CO2 + H2O + H+ + Diphosphate  (cytosol)
   Genes: 655811.4.peg.616

11. Thiamin Pyrophosphokinase (Ec 2.7.6.2)
   ATP + Thiamin => AMP + H+ + Thiamine diphosphate  (cytosol)
   Genes: g.2788.peg.78

12. thiaminase, EC 3.5.99.2
   H2O + Thiamin => 4-Amino-5-hydroxymethyl-2-methylpyrimidine + 4-Methyl-5-(2-hydroxyethyl)-thiazole + H+  (cytosol)
   Genes: g.2788.peg.1408

13. hydroxyethylthiazole kinase, EC 2.7.1.50
   4-Methyl-5-(2-hydroxyethyl)-thiazole + ATP => 4-Methyl-5-(2-phosphoethyl)-thiazole + ADP + H+  (cytosol)
   Genes: g.2788.peg.1214